TP53 Regulates Transcription of Genes Involved in G1 Cell Cycle Arrest

Organism: Canis familiaris
Source: Reactome R-CFA-6804116

Inferred computationally, by protein orthology, from the curated human pathway; names of forms and residue numbers follow that pathway's proteins.

Part of: TP53 Regulates Transcription of Cell Cycle Genes

Evidence (PubMed): 17719541, 22802529, 9780002, 20817677, 8242751, 10891498, 22172947, 22802528, 8242752, 12692263, 11812999

Steps (the source gives no order):

1. Inactivation of Cyclin A:Cdk2 complexes by p27/p21
Equation: CCNA:CDK2 + p21,p27 → Cyclin A:Cdk2:p21/p27 complex
Location: nucleoplasm
Enzyme or catalyst: p21,p27, cyclin-dependent protein serine/threonine kinase inhibitor activity
Where:
  CCNA:CDK2 = complex of CCNA, CDK2
  CCNA = any of CCNA1, CCNA2
  p21,p27 = any of CDKN1A, CDKN1B
  Cyclin A:Cdk2:p21/p27 complex = complex of p21,p27, CCNA:CDK2
Evidence (PubMed): 10323868, 7624798, 8242751
Follows, from another pathway: Translocation of p21 to the nucleus (in Cyclin E associated events during G1/S transition); Translocation of p27 to the nucleoplasm (in Cyclin E associated events during G1/S transition); Translocation of Cyclin A:Cdk2 complexes to the nucleus (in Cyclin A:Cdk2-associated events at S phase entry)
Leads on, in another pathway, to: Cyclin E/A:Cdk2-mediated phosphorylation of p27/p21 (in SCF(Skp2)-mediated degradation of p27/p21); Cyclin A:Cdk2 mediated phosphorylation of p27/p21 (in Cyclin A:Cdk2-associated events at S phase entry); CDKN1A (p21) prevents association of Cyclin A:Cdk2 with Cdh1 (in Senescence-Associated Secretory Phenotype (SASP))

2. Inactivation of Cyclin E:Cdk2 complexes by p27/p21
Equation: p21,p27 + CCNE:CDK2 → Cyclin E:CDK2:CDKN1A,CDKN1B
Location: nucleoplasm
Enzyme or catalyst: p21,p27, cyclin-dependent protein serine/threonine kinase inhibitor activity
Where:
  CCNE:CDK2 = complex of Cyclin E, CDK2
  Cyclin E = any of CCNE2, CCNE1
  Cyclin E:CDK2:CDKN1A,CDKN1B = complex of p21,p27, CCNE:CDK2
Evidence (PubMed): 10323868, 16262255, 8242751, 16600864
Follows, from another pathway: Translocation of Cyclin E:Cdk2 complex to the nucleus (in Cyclin E associated events during G1/S transition); Translocation of p21 to the nucleus (in Cyclin E associated events during G1/S transition); Translocation of p27 to the nucleoplasm (in Cyclin E associated events during G1/S transition); Dephosphorylation of Cyclin E:Cdk2 complexes by Cdc25A (in Cyclin E associated events during G1/S transition)
Leads on, in another pathway, to: Cyclin E/A:Cdk2-mediated phosphorylation of p27/p21 (in SCF(Skp2)-mediated degradation of p27/p21)

3. E2F8 forms homodimers
Equation: 2 E2F8 → E2F8 homodimer
Location: nucleoplasm
Where:
  E2F8 homodimer = complex of 2 E2F8
Evidence (PubMed): 18202719, 15722552, 18194653

4. E2F7 forms homodimers
Equation: 2 E2F7 → E2F7 homodimer
Location: nucleoplasm
Where:
  E2F7 homodimer = complex of 2 E2F7
Evidence (PubMed): 14633988, 15133492, 18194653

5. E2F7 binds E2F8
Equation: E2F7 + E2F8 → E2F7:E2F8
Location: nucleoplasm
Where:
  E2F7:E2F8 = complex of E2F7, E2F8
Evidence (PubMed): 18202719, 18194653

Genes (9): CCNA1, CCNA2, CCNE1, CCNE2, CDK2, CDKN1A, CDKN1B, E2F7, E2F8